Acetoin degradation in Cohnella cholangitidis

Class: Ketone degradation. Proteins placed by automatic annotation (unreviewed entries).

Other members. Genes: FPL14_03130 (A0A7G5BTM3)
